Organism: Marinobacter salinexigens. Proteins placed by automatic annotation (unreviewed entries).

Sub-pathway: UMP from uracil
Step 1 of 1: uracil phosphoribosyltransferase (EC 2.4.2.9). Genes: upp (FWJ25_05265, A0A5B0VKE1)
  UMP + diphosphate = 5-phospho-alpha-D-ribose 1-diphosphate + uracil [RHEA:13017]

Pathway: UMP biosynthesis via salvage pathway (pyrimidine metabolism) in Marinobacter salinexigens.
